Purine nucleoside salvage in Ulvibacter litoralis

Class: Purine metabolism. Proteins placed by automatic annotation (unreviewed entries).

Other members. Genes: SAMN05421855_101378 (A0A1G7CHE5)
